Isopentenyl diphosphate biosynthesis via DXP pathway in Caballeronia pedi

Class: Isoprenoid biosynthesis. Proteins placed by automatic annotation (unreviewed entries).

Sub-pathway: isopentenyl diphosphate from 1-deoxy-D-xylulose 5-phosphate
Step 1 of 6: 1-deoxy-D-xylulose-5-phosphate reductoisomerase (EC 1.1.1.267). Genes: dxr (AWB80_03196, A0A158B9D0)
  2-C-methyl-D-erythritol 4-phosphate + NADP(+) = 1-deoxy-D-xylulose 5-phosphate + NADPH + H(+) [RHEA:13717]
Step 2 of 6: 2-C-methyl-D-erythritol 4-phosphate cytidylyltransferase (EC 2.7.7.60). Genes: ispD (AWB80_03740, A0A158BL93)
  2-C-methyl-D-erythritol 4-phosphate + CTP + H(+) = 4-CDP-2-C-methyl-D-erythritol + diphosphate [RHEA:13429]
Step 3 of 6: 4-(cytidine 5'-diphospho)-2-C-methyl-D-erythritol kinase (EC 2.7.1.148). Genes: ispE (AWB80_00121, A0A157Z2K1)
  4-CDP-2-C-methyl-D-erythritol + ATP = 4-CDP-2-C-methyl-D-erythritol 2-phosphate + ADP + H(+) [RHEA:18437]
Step 4 of 6: 2-C-methyl-D-erythritol 2,4-cyclodiphosphate synthase (EC 4.6.1.12). Genes: ispF (AWB80_03739, A0A158BM70)
  4-CDP-2-C-methyl-D-erythritol 2-phosphate = 2-C-methyl-D-erythritol 2,4-cyclic diphosphate + CMP [RHEA:23864]
Step 5 of 6: (E)-4-hydroxy-3-methylbut-2-enyl-diphosphate synthase (flavodoxin) (EC 1.17.7.3). Genes: ispG (AWB80_06290, A0A158D4J7)
  (2E)-4-hydroxy-3-methylbut-2-enyl diphosphate + oxidized [flavodoxin] + H2O + 2 H(+) = 2-C-methyl-D-erythritol 2,4-cyclic diphosphate + reduced [flavodoxin] [RHEA:43604]
Step 6 of 6: 4-hydroxy-3-methylbut-2-enyl diphosphate reductase (EC 1.17.7.4). Genes: ispH (AWB80_00459, A0A157Z8U2)
  isopentenyl diphosphate + 2 oxidized [2Fe-2S]-[ferredoxin] + H2O = (2E)-4-hydroxy-3-methylbut-2-enyl diphosphate + 2 reduced [2Fe-2S]-[ferredoxin] + 2 H(+) [RHEA:24488]
  dimethylallyl diphosphate + 2 oxidized [2Fe-2S]-[ferredoxin] + H2O = (2E)-4-hydroxy-3-methylbut-2-enyl diphosphate + 2 reduced [2Fe-2S]-[ferredoxin] + 2 H(+) [RHEA:24825]
Step 6 of 6: 4-hydroxy-3-methylbut-2-enyl diphosphate reductase (EC 1.17.7.4). Genes: ispH (AWB80_02524, A0A158APY9)
  dimethylallyl diphosphate + 2 oxidized [2Fe-2S]-[ferredoxin] + H2O = (2E)-4-hydroxy-3-methylbut-2-enyl diphosphate + 2 reduced [2Fe-2S]-[ferredoxin] + 2 H(+) [RHEA:24825]
  isopentenyl diphosphate + 2 oxidized [2Fe-2S]-[ferredoxin] + H2O = (2E)-4-hydroxy-3-methylbut-2-enyl diphosphate + 2 reduced [2Fe-2S]-[ferredoxin] + 2 H(+) [RHEA:24488]
